Organism: Donghicola eburneus. Proteins placed by automatic annotation (unreviewed entries).

Sub-pathway: D-alanine from L-alanine
Step 1 of 1: alanine racemase (EC 5.1.1.1). Genes: alr (KARMA_2442, A0A1M4N2B2)
  L-alanine = D-alanine [RHEA:20249]

Pathway: D-alanine biosynthesis (amino-acid biosynthesis) in Donghicola eburneus.
